A KEGG organism pathway
Organism: Ruania suaedae (Prokaryotes > Bacteria > Actinomycetota > Ruania)
The steps and any description are KEGG's general ones. This genome's genes are matched to them by orthology.

Reactions
* Isopenicillin N <=> Penicillin N (R04147, EC 5.1.1.17). Catalysed by isopenicillin-N epimerase: LQF12_15750.
* Cephalosporin C => Deacetylcephalosporin C. Cephalosporin C + H2O <=> Deacetylcephalosporin C + Acetate (R03062, EC 3.1.1.41). Catalysed by cephalosporin-C deacetylase: LQF12_12710, LQF12_15220, LQF12_01020, LQF12_02900, LQF12_02905.
* Penicillin => 6-Aminopenicillanate. Penicillin + H2O <=> Carboxylate + 6-Aminopenicillanate (R02170, EC 3.5.1.11). Catalysed by penicillin G amidase: LQF12_03220.

This pathway is Penicillin and cephalosporin biosynthesis - Ruania suaedae.
KEGG pathway rsua00311
Class: Metabolism > Biosynthesis of other secondary metabolites
